A KEGG organism pathway
Organism: Paludisphaera borealis (Prokaryotes > Bacteria > Planctomycetota > Paludisphaera)
The steps and any description are KEGG's general ones. This genome's genes are matched to them by orthology.

Genes:
* mfd (BSF38_01417): Transcription-repair-coupling factor [K03723; EC 5.6.2.4]
* uvrA_1 (BSF38_00663): UvrABC system protein A [K03701]
* uvrA_4 (BSF38_04797): UvrABC system protein A [K03701]
* uvrA_2 (BSF38_04210): UvrABC system protein A [K03701]
* uvrA_3 (BSF38_04343): UvrABC system protein A [K03701]
* uvrB_2 (BSF38_03766): UvrABC system protein B [K03702]
* uvrC (BSF38_05508): UvrABC system protein C [K03703]
* pcrA_1 (BSF38_00794): ATP-dependent DNA helicase PcrA [K03657; EC 5.6.2.4]
* pcrA_2 (BSF38_05233): ATP-dependent DNA helicase PcrA [K03657; EC 5.6.2.4]
* polA (BSF38_01072): DNA polymerase I [K02335; EC 2.7.7.7]
* ligA (BSF38_00435): DNA ligase [K01972; EC 6.5.1.2]
* BSF38_05243: hypothetical protein [K10843; EC 5.6.2.4]

Name of this pathway: Nucleotide excision repair - Paludisphaera borealis
KEGG pathway pbor03420
Class: Genetic Information Processing > Replication and repair

Nucleotide excision repair (NER) is a mechanism to recognize and repair bulky DNA damage caused by compounds, environmental carcinogens, and exposure to UV-light. In humans hereditary defects in the NER pathway are linked to at least three diseases: xeroderma pigmentosum (XP), Cockayne syndrome (CS), and trichothiodystrophy (TTD). The repair of damaged DNA involves at least 30 polypeptides within two different sub-pathways of NER known as transcription-coupled repair (TCR-NER) and global genome repair (GGR-NER). TCR refers to the expedited repair of lesions located in the actively transcribed strand of genes by RNA polymerase II (RNAP II). In GGR-NER the first step of damage recognition involves XPC-hHR23B complex together with XPE complex (in prokaryotes, uvrAB complex). The following steps of GGR-NER and TCR-NER are similar.
